Organism: Sorghum bicolor
Source: MapMan bin assignment (PLAZA 5.0)

Genes assigned to this bin (1):
- LOC8055563 (probable protein arginine N-methyltransferase 1)

MapMan bin: Chromatin organisation > post-translational histone modification > histone arginine methylation > histone methylase (PRMT1)
Identifier: 12.3.4.1
Parent bin: Chromatin organisation > post-translational histone modification > histone arginine methylation
